Protein biosynthesis > ribosome biogenesis > large ribosomal subunit (LSU) > LSU proteome > component RPL7a
Phyllostachys edulis, MapMan bin assignment (PLAZA 5.0)

Identifier: 17.1.2.1.6
Parent bin: Protein biosynthesis > ribosome biogenesis > large ribosomal subunit (LSU) > LSU proteome

Genes assigned to this bin (7):
- PH02Gene08617
- PH02Gene07269
- PH02Gene19613
- PH02Gene05794
- PH02Gene28597
- PH02Gene38108
- PH02Gene36242
